MapMan bin: DNA damage response > nucleotide excision repair (NER) > multi-functional TFIIh complex > CAK kinase module > scaffolding subunit TFB3
Species: Eucalyptus grandis
Database: MapMan bin assignment (PLAZA 5.0)
Identifier: 14.6.3.1.1
Parent bin: DNA damage response > nucleotide excision repair (NER) > multi-functional TFIIh complex > CAK kinase module

Genes assigned to this bin (2):
- Eucgr.L01546
- LOC104429702 (uncharacterized LOC104429702)
